Organism: Neptuniibacter halophilus LMG 25378, genome GCF_030295765.1 (Gammaproteobacteria); 17 of 20 orthologous groups of one pathway present.

- PurF, Glutamine phosphoribosylpyrophosphate amidotransferase (COG0034; EC 2.4.2.14): QUD59_RS01300 (WP_286239057.1, 505 aa)
  5-phospho-beta-D-ribosylamine + L-glutamate + diphosphate = 5-phospho-alpha-D-ribose 1-diphosphate + L-glutamine + H2O
- PurD, Phosphoribosylamine-glycine ligase (COG0151; EC 6.3.4.13): QUD59_RS11590 (WP_286237169.1, 428 aa)
  5-phospho-beta-D-ribosylamine + glycine + ATP = N(1)-(5-phospho-beta-D-ribosyl)glycinamide + ADP + phosphate + H(+)
- PurN, Folate-dependent phosphoribosylglycinamide formyltransferase (COG0299; EC 2.1.2.2): QUD59_RS16160 (WP_286238216.1, 215 aa)
  N(1)-(5-phospho-beta-D-ribosyl)glycinamide + (6R)-10-formyltetrahydrofolate = N(2)-formyl-N(1)-(5-phospho-beta-D-ribosyl)glycinamide + (6S)-5,6,7,8-tetrahydrofolate + H(+)
- PurT, Formate-dependent phosphoribosylglycinamide formyltransferase (COG0027; EC 2.1.2.-): QUD59_RS03290 (WP_286239564.1, 393 aa)
- PurU, Formyltetrahydrofolate hydrolase (COG0788; EC 3.5.1.10): QUD59_RS12375 (WP_286237358.1, 284 aa), QUD59_RS14680 (WP_286237888.1, 288 aa), QUD59_RS15590 (WP_286238101.1, 289 aa)
  (6R)-10-formyltetrahydrofolate + H2O = (6S)-5,6,7,8-tetrahydrofolate + formate + H(+)
- PurL1, Phosphoribosylformylglycinamidine (FGAM) synthase, synthetase domain (COG0046; EC 6.3.5.3): QUD59_RS04120 (WP_286239783.1, 1300 aa)
  N(2)-formyl-N(1)-(5-phospho-beta-D-ribosyl)glycinamide + L-glutamine + ATP + H2O = 2-formamido-N(1)-(5-O-phospho-beta-D-ribosyl)acetamidine + L-glutamate + ADP + phosphate + H(+)
- PurL2, Phosphoribosylformylglycinamidine (FGAM) synthase, glutamine amidotransferase domain (COG0047; EC 6.3.5.3): QUD59_RS04120 (WP_286239783.1, 1300 aa)
  N(2)-formyl-N(1)-(5-phospho-beta-D-ribosyl)glycinamide + L-glutamine + ATP + H2O = 2-formamido-N(1)-(5-O-phospho-beta-D-ribosyl)acetamidine + L-glutamate + ADP + phosphate + H(+)
- PurM, Phosphoribosylaminoimidazole (AIR) synthetase (COG0150; EC 6.3.3.1): QUD59_RS16165 (WP_286238217.1, 352 aa)
  2-formamido-N(1)-(5-O-phospho-beta-D-ribosyl)acetamidine + ATP = 5-amino-1-(5-phospho-beta-D-ribosyl)imidazole + ADP + phosphate + H(+)
- PurK, Phosphoribosylaminoimidazole carboxylase (NCAIR synthetase) (COG0026; EC 6.3.4.18): QUD59_RS00475 (WP_286238843.1, 368 aa)
  5-amino-1-(5-phospho-beta-D-ribosyl)imidazole + hydrogencarbonate + ATP = 5-carboxyamino-1-(5-phospho-D-ribosyl)imidazole + ADP + phosphate + 2 H(+)
- PurE, Phosphoribosylcarboxyaminoimidazole (NCAIR) mutase (COG0041; EC 5.4.99.18): QUD59_RS00480 (WP_286238845.1, 160 aa)
  5-carboxyamino-1-(5-phospho-D-ribosyl)imidazole + H(+) = 5-amino-1-(5-phospho-D-ribosyl)imidazole-4-carboxylate
- PurC, Phosphoribosylaminoimidazole-succinocarboxamide (SAICAR) synthase (COG0152; EC 6.3.2.6): QUD59_RS13590 (WP_286237643.1, 367 aa)
  5-amino-1-(5-phospho-D-ribosyl)imidazole-4-carboxylate + L-aspartate + ATP = (2S)-2-[5-amino-1-(5-phospho-beta-D-ribosyl)imidazole-4-carboxamido]succinate + ADP + phosphate + 2 H(+)
- PurB, Adenylosuccinate lyase (COG0015; EC 4.3.2.2): QUD59_RS18265 (WP_286238716.1, 454 aa)
  (1) N(6)-(1,2-dicarboxyethyl)-AMP = fumarate + AMP. (2) (2S)-2-[5-amino-1-(5-phospho-beta-D-ribosyl)imidazole-4-carboxamido]succinate = 5-amino-1-(5-phospho-beta-D-ribosyl)imidazole-4-carboxamide + fumarate
- PurH, Phosphoribosylaminoimidazolecarboxamide formyltransferase (AICAR transformylase) (COG0138; EC 2.1.2.3): QUD59_RS11595 (WP_286237170.1, 526 aa)
  (6R)-10-formyltetrahydrofolate + 5-amino-1-(5-phospho-beta-D-ribosyl)imidazole-4-carboxamide = 5-formamido-1-(5-phospho-D-ribosyl)imidazole-4-carboxamide + (6S)-5,6,7,8-tetrahydrofolate
- PurA, Adenylosuccinate synthase (COG0104; EC 6.3.4.4): QUD59_RS10960 (WP_286237031.1, 431 aa)
  IMP + L-aspartate + GTP = N(6)-(1,2-dicarboxyethyl)-AMP + GDP + phosphate + 2 H(+)
- GuaB, IMP dehydrogenase/GMP reductase (COG0516; EC 1.1.1.205): QUD59_RS04140 (WP_286239787.1, 489 aa)
  IMP + NAD(+) + H2O = XMP + NADH + H(+)
- GuaA1, GMP synthase, glutamine amidotransferase domain (COG0518; EC 6.3.5.2): QUD59_RS01210 (WP_286239028.1, 235 aa), QUD59_RS04135 (WP_286239786.1, 526 aa), QUD59_RS05805 (WP_286240162.1, 244 aa), QUD59_RS14185 (WP_286237773.1, 239 aa)
  XMP + L-glutamine + ATP + H2O = GMP + L-glutamate + AMP + diphosphate + 2 H(+)
- GuaA2, GMP synthase, PP-ATPase domain/subunit (COG0519; EC 6.3.5.2): QUD59_RS04135 (WP_286239786.1, 526 aa)
  XMP + L-glutamine + ATP + H2O = GMP + L-glutamate + AMP + diphosphate + 2 H(+)
Not found in this genome: PurS (COG1828), PurP (COG1759), PurO (COG3363)

Pathway or system: Purine biosynthesis.
